D-alanine biosynthesis in Gillisia limnaea DSM 15749

Class: Amino-acid biosynthesis. Proteins placed by automatic annotation (unreviewed entries).

Sub-pathway: D-alanine from L-alanine
Step 1 of 1: alanine racemase (EC 5.1.1.1). Genes: Gilli_2034 (H2BTQ2)
  L-alanine = D-alanine [RHEA:20249]
